Creatine biosynthesis in Rhadina sibilatrix

Class: Amine and polyamine biosynthesis. Proteins placed by automatic annotation (unreviewed entries).

Sub-pathway: creatine from L-arginine and glycine
Step 1 of 2: glycine amidinotransferase (EC 2.1.4.1). Genes: Gatm (RHASIB_R07561, A0A7L2MM85)
  L-arginine + glycine = guanidinoacetate + L-ornithine [RHEA:13201]
